2-hydroxyacyl-CoA lyase 1 (Hacl1, UniProt Q8CHM7)

Organism: Rattus norvegicus
EC: 4.1.-.-
Copies in the complex: 4

Reactions catalysed:
2-Hydroxyphytanoyl-CoA => Pristanal + Formyl-CoA

Function:
Catalyzes a carbon-carbon cleavage reaction; cleaves a 2-hydroxy-3-methylacyl-CoA into formyl-CoA and a 2-methyl-branched fatty aldehyde.